Reactions with no subsystem in Sporolactobacillus vineae DSM 21990 SL153
Subsystem of EMBL GEMs Sporolactobacillus vineae DSM 21990 SL153, a genome-scale metabolic model of Sporolactobacillus vineae DSM 21990 SL153. It holds 19 reactions and 13 genes.

1. NAD(P)H-flavin oxidoreductase (FLDO), EC 1.5.1.39
   Reduced FMN + Nicotinamide adenine dinucleotide phosphate => FMN + H+ + Nicotinamide adenine dinucleotide phosphate - reduced  (cytosol)
   Genes: WP_010630563.1

2. Glutaredoxin reductase (GRXR), EC 1.8.4.2
   Glutaredoxin (oxidized) + 2 Reduced glutathione => Glutaredoxin (reduced) + Oxidized glutathione  (cytosol)
   Genes: WP_010631441.1 or WP_010632597.1

3. SCYSSL (SCYSSL_1)
   2 Reduced glutathione + S-Sulfo-L-cysteine <=> L-Cysteine + Oxidized glutathione + H+ + Sulfite  (cytosol)

4. Biomass reaction (Growth)
   0.000215957 10-Formyltetrahydrofolate + 0.497466 L-Alanine + 0.000215957 S-Adenosyl-L-methionine + 0.286451 L-Arginine + 0.233442 L-Asparagine + 0.233442 L-Aspartate + 52.4155 ATP + 0.00504062 Calcium + 0.00504062 Chloride + 0.000557809 Coenzyme A + 9.68419e-05 Co2+ + 0.129292 CTP + 0.000686609 Cu2+ + 0.0886878 L-Cysteine + 0.0253397 DATP + 0.0261638 DCTP + 0.0261638 DGTP + 0.0253397 DTTP + 0.000215957 Flavin adenine dinucleotide oxidized + 0.00650293 Fe2+ + 0.00756142 Fe3+ + 0.254849 L-Glutamine + 0.254849 L-Glutamate + 0.59329 Glycine + 0.208303 GTP + 47.0666 H2O + 0.0917461 L-Histidine + 0.281354 L-Isoleucine + 0.189029 Potassium + 0.436303 L-Leucine + 0.332324 L-Lysine + 0.148832 L-Methionine + 0.00840103 Magnesium + 0.000215957 5,10-Methylenetetrahydrofolate + 0.000669178 Mn2+ + 9.68419e-05 Menaquinol 8 + 0.00177318 Nicotinamide adenine dinucleotide + 0.000432883 Nicotinamide adenine dinucleotide phosphate + 0.179414 L-Phenylalanine + 0.214074 L-Proline + 0.000215957 Pyridoxal 5'-phosphate + 0.000215957 Riboflavin + 0.208977 L-Serine + 0.004201 Sulfate + 0.000215957 5,6,7,8-Tetrahydrofolate + 0.000215957 Thiamine diphosphate + 0.245675 L-Threonine + 0.0550478 L-Tryptophan + 0.133541 L-Tyrosine + 0.0968419 Undecaprenyl-diphospho-N-acetylmuramoyl-(N-acetylglucosamine)-L-ala-D-glu-meso-2,6-diaminopimeloyl-D-ala-D-ala + 0.139553 UTP + 0.409798 L-Valine + 0.000330231 Zinc => 52.2462 ADP + 52.2462 H+ + 52.242 Phosphate + 0.749462 Diphosphate  (cytosol)

5. 3 hydroxyacyl CoA dehydrogenase  acetoacetyl CoA (HACD1_2)
   Acetoacetyl-CoA + H+ + Nicotinamide adenine dinucleotide - reduced <=> Nicotinamide adenine dinucleotide + S 3 Hydroxybutyryl CoA  (cytosol)
   Genes: WP_010632020.1

6. 3 hydroxyacyl CoA dehydratase  3 hydroxybutanoyl CoA (ECOAH1_2)
   S 3 Hydroxybutyryl CoA <=> Crotonoyl-CoA + H2O  (cytosol)

7. HOPNTAL3, EC 4.1.3.39
   4-Hydroxy-2-oxopentanoate => Acetaldehyde + Pyruvate  (cytosol)

8. IMP cyclohydrolase (ICH), EC 3.5.4.10
   5-Formamido-1-(5-phospho-D-ribosyl)imidazole-4-carboxamide => H2O + IMP  (cytosol)
   Genes: WP_010632499.1

9. Acetohydroxy acid isomeroreductase (KARA1i), EC 1.1.1.86
   (S)-2-Acetolactate + H+ + Nicotinamide adenine dinucleotide phosphate - reduced => (R)-2,3-Dihydroxy-3-methylbutanoate + Nicotinamide adenine dinucleotide phosphate  (cytosol)
   Genes: WP_010631581.1

10. 3-ketoacyl-CoA thiolase (KAT3), EC 2.3.1.9
   3-Oxooctanoyl-CoA + Coenzyme A => Acetyl-CoA + Hexanoyl-CoA (n-C6:0CoA)  (cytosol)

11. Hydroxymethylglutaryl CoA synthase (ir) (HMGCOASi), EC 2.3.3.10
   Acetoacetyl-CoA + Acetyl-CoA + H2O => Coenzyme A + H+ + Hydroxymethylglutaryl CoA  (cytosol)

12. Hydroxymethylglutaryl CoA reductase (ir) (HMGCOARi), EC 1.1.1.34
   2 H+ + 2 Nicotinamide adenine dinucleotide phosphate - reduced + Hydroxymethylglutaryl CoA => Coenzyme A + 2 Nicotinamide adenine dinucleotide phosphate + R Mevalonate  (cytosol)

13. Methylmalonate semialdehyde dehydrogenase (MMSAD1_1)
   Coenzyme A + Nicotinamide adenine dinucleotide + 2R 2 Methyl 3 oxopropanoate => CO2 + Nicotinamide adenine dinucleotide - reduced + Propanoyl-CoA  (cytosol)
   Genes: WP_010631597.1

14. Phosphoglycerate kinase (PGK_1)
   3-Phospho-D-glyceroyl phosphate + ADP <=> 3-Phospho-D-glycerate + ATP  (cytosol)
   Genes: WP_010631931.1

15. Phosphoglycerate mutase (PGM_1), EC 5.4.2.12
   3-Phospho-D-glycerate <=> D-Glycerate 2-phosphate  (cytosol)
   Genes: WP_010631829.1

16. Succinyldiaminopimelate transaminase (SDPTAi), EC 2.6.1.17
   L-Glutamate + N-Succinyl-2-L-amino-6-oxoheptanedioate => 2-Oxoglutarate + N-Succinyl-LL-2,6-diaminoheptanedioate  (cytosol)
   Genes: WP_010632467.1

17. Cystathionine g lyase (CYSTGL_1)
   H2O + L Cystathionine => 2-Oxobutanoate + L-Cysteine + Ammonium  (cytosol)
   Genes: WP_010630265.1

18. Cystathionine b lyase (CYSTL_1)
   H2O + L Cystathionine => L-Homocysteine + Ammonium + Pyruvate  (cytosol)
   Genes: WP_010631435.1

19. Cystathionine b synthase (CYSTS_2)
   L-Homocysteine + L-Serine => H2O + L Cystathionine  (cytosol)
   Genes: WP_010630266.1

Genes: WP_010630265.1, WP_010631435.1, WP_010630266.1, WP_010630563.1, WP_010631441.1, WP_010632597.1, WP_010632020.1, WP_010632499.1, WP_010631581.1, WP_010631597.1, WP_010631931.1, WP_010631829.1, WP_010632467.1